One subsystem of Vibrio_splendidus_S52_bc47_testmultiplegenomes (TheMEMOLab/SalmonMicrobialGenomeAtlas_SMGA), a genome-scale metabolic model of Vibrio splendidus: 20 reactions and 18 genes.

reaction | equation | compartment | EC | gene rule | PMID
(R)-2,3-Dihydroxy-3-methylpentanoate:NADP+ oxidoreductase | (R)-2,3-Dihydroxy-3-methylpentanoate + NADP+ <-> (R)-3-Hydroxy-3-methyl-2-oxopentanoate + H+ + NADPH | cytosol | - | Vibrio_splendidus_S52_bc47__testmultiplegenomes.RAST.CDS.1026 | -
dihydroxy-acid dehydratase (2,3-dihydroxy-3-methylbutanoate) | (R)-2,3-Dihydroxy-3-methylbutanoate -> 3-methyl-2-oxobutanoate + H2O | cytosol | 4.2.1.9 | Vibrio_splendidus_S52_bc47__testmultiplegenomes.RAST.CDS.1077 | -
3-methyl-2-oxobutanoate synthase | 3-Carboxy-3-hydroxy-4-methylpentanoate + CoA + H+ <-> 3-methyl-2-oxobutanoate + Acetyl-CoA + H2O | cytosol | - | Vibrio_splendidus_S52_bc47__testmultiplegenomes.RAST.CDS.660 | -
Valine Transaminase | 2-Oxoglutarate + L-valine <-> 3-methyl-2-oxobutanoate + L-glutamate | cytosol | 2.6.1.42, 2.6.1.6 | Vibrio_splendidus_S52_bc47__testmultiplegenomes.RAST.CDS.1078 | -
Valine-pyruvate aminotransferase, reversible | Pyruvate + L-valine <-> 3-methyl-2-oxobutanoate + L-alanine | cytosol | 2.6.1.66 | Vibrio_splendidus_S52_bc47__testmultiplegenomes.RAST.CDS.1042 | -
Isoleucine Transaminase | 2-Oxoglutarate + L-isoleucine <-> 3-methyl-2-oxopentanoate + L-glutamate | cytosol | 2.6.1.42 | Vibrio_splendidus_S52_bc47__testmultiplegenomes.RAST.CDS.1078 | -
Leucine Transaminase | 2-Oxoglutarate + L-leucine <-> 4-methyl-2-oxopentanoate + L-glutamate | cytosol | 2.6.1.42, 2.6.1.6, 2.6.1.67 | Vibrio_splendidus_S52_bc47__testmultiplegenomes.RAST.CDS.1078 | -
Dihydroxy-acid dehydratase (2,3-dihydroxy-3-methylpentanoate) | (R)-2,3-Dihydroxy-3-methylpentanoate -> 3-methyl-2-oxopentanoate + H2O | cytosol | 4.2.1.9 | Vibrio_splendidus_S52_bc47__testmultiplegenomes.RAST.CDS.1077 | -
3 hydroxyisobutyrate dehydrogenase | 3-hydroxy-2-methylpropanoate + NAD+ -> 2-methyl-3-oxopropanoate + H+ + NADH | cytosol | - | Vibrio_splendidus_S52_bc47__testmultiplegenomes.RAST.CDS.193 or Vibrio_splendidus_S52_bc47__testmultiplegenomes.RAST.CDS.1031 | -
(2R,3S)-3-methylmalate:NAD+ oxidoreductase | D-erythro-3-Methylmalate + NAD+ -> 2-Oxobutanoate + CO2 + NADH | cytosol | - | Vibrio_splendidus_S52_bc47__testmultiplegenomes.RAST.CDS.661 | -
(S)-2-Aceto-2-hydroxybutanoate pyruvate-lyase (carboxylating) | 2-Oxobutanoate + Hydroxy ethyl Thiamin diphosphate <-> (S)-2-Aceto-2-hydroxybutanoate + Thiamine diphosphate | cytosol | - | (Vibrio_splendidus_S52_bc47__testmultiplegenomes.RAST.CDS.651 or Vibrio_splendidus_S52_bc47__testmultiplegenomes.RAST.CDS.1079) and (Vibrio_splendidus_S52_bc47__testmultiplegenomes.RAST.CDS.1080 or Vibrio_splendidus_S52_bc47__testmultiplegenomes.RAST.CDS.652) | -
pyruvatethiamin diphosphate acetaldehydetransferase | H+ + Pyruvate + Thiamine diphosphate -> CO2 + Hydroxy ethyl Thiamin diphosphate | cytosol | - | ((Vibrio_splendidus_S52_bc47__testmultiplegenomes.RAST.CDS.651 or Vibrio_splendidus_S52_bc47__testmultiplegenomes.RAST.CDS.1079) and (Vibrio_splendidus_S52_bc47__testmultiplegenomes.RAST.CDS.1080 or Vibrio_splendidus_S52_bc47__testmultiplegenomes.RAST.CDS.652)) or Vibrio_splendidus_S52_bc47__testmultiplegenomes.RAST.CDS.1578 | -
Lipoamide synthase | S-Acetyldihydrolipoamide + Thiamine diphosphate -> Hydroxy ethyl Thiamin diphosphate + lipoamide | cytosol | - | Vibrio_splendidus_S52_bc47__testmultiplegenomes.RAST.CDS.1578 | -
3-isopropylmalate dehydrogenase (EC 1.1.1.85) | 3-Carboxy-2-hydroxy-4-methylpentanoate + NAD+ <-> 3-Carboxy-4-methyl-2-oxopentanoate + H+ + NADH | cytosol | - | Vibrio_splendidus_S52_bc47__testmultiplegenomes.RAST.CDS.661 | -
2-Oxo-4-methyl-3-carboxypentanoate decarboxylation | 3-Carboxy-4-methyl-2-oxopentanoate + H+ -> 4-methyl-2-oxopentanoate + CO2 | cytosol | 1.1.1.85 | - | -
3-isopropylmalate dehydratase | 3-Carboxy-2-hydroxy-4-methylpentanoate <-> 2-Isopropylmaleate + H2O | cytosol | 4.2.1.33 | Vibrio_splendidus_S52_bc47__testmultiplegenomes.RAST.CDS.663 or (Vibrio_splendidus_S52_bc47__testmultiplegenomes.RAST.CDS.663 and Vibrio_splendidus_S52_bc47__testmultiplegenomes.RAST.CDS.662) or Vibrio_splendidus_S52_bc47__testmultiplegenomes.RAST.CDS.662 | -
2-isopropylmalate hydratase | 2-Isopropylmaleate + H2O <-> 3-Carboxy-3-hydroxy-4-methylpentanoate | cytosol | 4.2.1.33 | Vibrio_splendidus_S52_bc47__testmultiplegenomes.RAST.CDS.663 or (Vibrio_splendidus_S52_bc47__testmultiplegenomes.RAST.CDS.662 and Vibrio_splendidus_S52_bc47__testmultiplegenomes.RAST.CDS.663) or Vibrio_splendidus_S52_bc47__testmultiplegenomes.RAST.CDS.662 | -
ketol-acid reductoisomerase (2,3-dihydroxy-3-methylbutanoate) | (R)-2,3-Dihydroxy-3-methylbutanoate + NADP+ <-> (S)-2-Acetolactate + H+ + NADPH | cytosol | 1.1.1.383, 1.1.1.86 | Vibrio_splendidus_S52_bc47__testmultiplegenomes.RAST.CDS.1026 | -
ketol-acid reductoisomerase (2,3-dihydroxy-3-methylbutanoate) | (R)-2,3-Dihydroxy-3-methylbutanoate + NADP+ <-> 2-Oxo-3-hydroxyisovalerate + H+ + NADPH | cytosol | - | Vibrio_splendidus_S52_bc47__testmultiplegenomes.RAST.CDS.1026 | -
2-Methylacetyl-CoA thiolase | 2-methylacetoacetyl-CoA(4-) + CoA -> Acetyl-CoA + Propanoyl-CoA | cytosol | 2.3.1.16, 2.3.1.9 | Vibrio_splendidus_S52_bc47__testmultiplegenomes.RAST.CDS.1032 or Vibrio_splendidus_S52_bc47__testmultiplegenomes.RAST.CDS.194 or Vibrio_splendidus_S52_bc47__testmultiplegenomes.RAST.CDS.3622 | -

Genes: Vibrio_splendidus_S52_bc47__testmultiplegenomes.RAST.CDS.1026, Vibrio_splendidus_S52_bc47__testmultiplegenomes.RAST.CDS.660, Vibrio_splendidus_S52_bc47__testmultiplegenomes.RAST.CDS.651, Vibrio_splendidus_S52_bc47__testmultiplegenomes.RAST.CDS.1079, Vibrio_splendidus_S52_bc47__testmultiplegenomes.RAST.CDS.1080, Vibrio_splendidus_S52_bc47__testmultiplegenomes.RAST.CDS.652, Vibrio_splendidus_S52_bc47__testmultiplegenomes.RAST.CDS.1578, Vibrio_splendidus_S52_bc47__testmultiplegenomes.RAST.CDS.1077, Vibrio_splendidus_S52_bc47__testmultiplegenomes.RAST.CDS.193, Vibrio_splendidus_S52_bc47__testmultiplegenomes.RAST.CDS.1031, Vibrio_splendidus_S52_bc47__testmultiplegenomes.RAST.CDS.1078, Vibrio_splendidus_S52_bc47__testmultiplegenomes.RAST.CDS.661, Vibrio_splendidus_S52_bc47__testmultiplegenomes.RAST.CDS.663, Vibrio_splendidus_S52_bc47__testmultiplegenomes.RAST.CDS.662, Vibrio_splendidus_S52_bc47__testmultiplegenomes.RAST.CDS.1032, Vibrio_splendidus_S52_bc47__testmultiplegenomes.RAST.CDS.194, Vibrio_splendidus_S52_bc47__testmultiplegenomes.RAST.CDS.3622, Vibrio_splendidus_S52_bc47__testmultiplegenomes.RAST.CDS.1042

Subsystem: Valine, leucine, and isoleucine metabolism